EMBL GEMs Neokomagataea thailandica NBRC 106555: Transport, extracellular
Organism: Neokomagataea thailandica NBRC 106555
28 reactions and 13 genes.
The model file names no subsystems; reactions are grouped by the subsystem or pathway that their identifiers have in BiGG, VMH, KEGG or MetaCyc, so a group may be only a fragment of its pathway.

1. 4 aminobutyrate reversible transport in via proton symport (ABUTt2r)
   4-Aminobutanoate [extracellular space] + H+ [extracellular space] <-> 4-Aminobutanoate [cytosol] + H+ [cytosol]
   Genes: WP_068168161.1 or WP_084367015.1

2. Acetaldehyde reversible transport (ACALDt)
   Acetaldehyde [extracellular space] <-> Acetaldehyde [cytosol]
   Genes: none (spontaneous)

3. 2 oxoglutarate reversible transport via symport (AKGt2r)
   2-Oxoglutarate [extracellular space] + H+ [extracellular space] <-> 2-Oxoglutarate [cytosol] + H+ [cytosol]
   Genes: WP_068169798.1

4. L arganine reversible transport via proton symport (ARGt2r)
   L-Arginine [extracellular space] + H+ [extracellular space] -> L-Arginine [cytosol] + H+ [cytosol]
   Genes: WP_068172062.1

5. Benzoate transport (diffusion) (BZt)
   Benzoate [extracellular space] <-> Benzoate [cytosol]
   Genes: none (spontaneous)

6. CO2 transporter via diffusion (CO2t)
   CO2 [extracellular space] <-> CO2 [cytosol]
   Genes: none (spontaneous)

7. Deoxyadenosine transport in via proton symport (DADNt2)
   Deoxyadenosine [extracellular space] + H+ [extracellular space] -> Deoxyadenosine [cytosol] + H+ [cytosol]
   Genes: WP_068169605.1 or WP_068173655.1

8. Deoxycytidine transport in via proton symport (DCYTt2)
   Deoxycytidine [extracellular space] + H+ [extracellular space] -> Deoxycytidine [cytosol] + H+ [cytosol]
   Genes: WP_068169605.1

9. Deoxyuridine transport in via proton symport (DURIt2)
   Deoxyuridine [extracellular space] + H+ [extracellular space] -> Deoxyuridine [cytosol] + H+ [cytosol]
   Genes: WP_068169605.1

10. Ethanolamine transport via diffusion  extracellular (ETHAt)
   Ethanolamine [extracellular space] <-> Ethanolamine [cytosol]

11. Formate transport via diffusion (FORt)
   Formate [extracellular space] <-> Formate [cytosol]

12. L-fucose transport via proton symport (FUCt)
   L-Fucose [extracellular space] + H+ [extracellular space] <-> L-Fucose [cytosol] + H+ [cytosol]
   Genes: WP_084367303.1

13. D-glucose transport in via proton symport (GLCt2)
   D-Glucose [extracellular space] + H+ [extracellular space] -> D-Glucose [cytosol] + H+ [cytosol]
   Genes: WP_068171061.1 or WP_084367303.1

14. Guanosine transport in via proton symport (GSNt2)
   Guanosine [extracellular space] + H+ [extracellular space] -> Guanosine [cytosol] + H+ [cytosol]
   Genes: WP_068173655.1

15. Guanine reversible transport via proton symport (GUAt2r)
   Guanine [extracellular space] + H+ [extracellular space] -> Guanine [cytosol] + H+ [cytosol]
   Genes: WP_068169184.1

16. H2O transport via diffusion (H2Ot)
   H2O [extracellular space] <-> H2O [cytosol]
   Genes: none (spontaneous)

17. H2St
   Hydrogen sulfide [extracellular space] <-> Hydrogen sulfide [cytosol]
   Genes: none (spontaneous)

18. Hypoxanthine reversible transport via proton symport (HXANt2r)
   H+ [extracellular space] + Hypoxanthine [extracellular space] -> H+ [cytosol] + Hypoxanthine [cytosol]
   Genes: WP_068169184.1

19. L lactate reversible transport via proton symport (L_LACt2r)
   H+ [extracellular space] + L-Lactate [extracellular space] <-> H+ [cytosol] + L-Lactate [cytosol]
   Genes: WP_068172317.1

20. Ammonia reversible transport (NH4t)
   Ammonium [extracellular space] <-> Ammonium [cytosol]
   Genes: none (spontaneous)

21. O2 transport  diffusion (O2t)
   O2 [extracellular space] <-> O2 [cytosol]
   Genes: none (spontaneous)

22. Phosphate reversible transport via symport (PIt2r)
   H+ [extracellular space] + Phosphate [extracellular space] <-> H+ [cytosol] + Phosphate [cytosol]
   Genes: WP_068168217.1

23. L proline reversible transport via proton symport (PROt2r)
   H+ [extracellular space] + L-Proline [extracellular space] <-> H+ [cytosol] + L-Proline [cytosol]
   Genes: WP_068169622.1

24. Pyruvate transport in via proton symport (PYRt2)
   H+ [extracellular space] + Pyruvate [extracellular space] <-> H+ [cytosol] + Pyruvate [cytosol]
   Genes: WP_068172317.1

25. Spermidine transport out via proton antiport (SPMDt3)
   Spermidine [cytosol] + H+ [extracellular space] -> H+ [cytosol] + Spermidine [extracellular space]

26. Succinate transport via proton symport (SUCCt2r)
   H+ [extracellular space] + Succinate [extracellular space] <-> H+ [cytosol] + Succinate [cytosol]
   Genes: WP_084366966.1

27. Uridine transport in via proton symport (URIt2)
   H+ [extracellular space] + Uridine [extracellular space] -> H+ [cytosol] + Uridine [cytosol]
   Genes: WP_068169605.1

28. Xanthosine transport in via proton symport (XTSNt2)
   H+ [extracellular space] + Xanthosine [extracellular space] <-> H+ [cytosol] + Xanthosine [cytosol]
   Genes: WP_068173655.1